# Arginine biosynthesis - Xanthomonas hortorum pv. gardneri
KEGG pathway xga00220
Organism: Xanthomonas hortorum pv. gardneri (Prokaryotes > Bacteria > other Gammaproteobacteria > Xanthomonas)
The steps and any description are KEGG's general ones. This genome's genes are matched to them by orthology.
Class: Metabolism > Amino acid metabolism

Arginine biosynthesis, glutamate => acetylcitrulline => arginine (module M00845, partly present)
(1) L-Glutamate => N-Acetyl-L-glutamate. Acetyl-CoA + L-Glutamate <=> CoA + N-Acetyl-L-glutamate (R00259, EC 2.3.1.1). Catalysed by bifunctional N-acetylglutamate synthase/kinase: BI317_11415.
(2) N-Acetyl-L-glutamate => N-Acetyl-L-glutamate 5-phosphate. ATP + N-Acetyl-L-glutamate <=> ADP + N-Acetyl-L-glutamate 5-phosphate (R02649, EC 2.7.2.8). Catalysed by bifunctional N-acetylglutamate synthase/kinase: BI317_11415.
(3) N-Acetyl-L-glutamate 5-phosphate => N-Acetyl-L-glutamate 5-semialdehyde. Reaction R03443. No gene is listed for this step.
(4) N-Acetyl-L-glutamate 5-semialdehyde => N-Acetylornithine. N-Acetylornithine + 2-Oxoglutarate <=> N-Acetyl-L-glutamate 5-semialdehyde + L-Glutamate (R02283, EC 2.6.1.11). Catalysed by acetylornithine/N-succinyldiaminopimelate aminotransferase: BI317_19230.
(5) N-Acetylornithine + Carbamoyl phosphate => N-Acetyl-L-citrulline. Carbamoyl phosphate + N-Acetylornithine <=> Orthophosphate + N-Acetyl-L-citrulline (R07245, EC 2.1.3.9). Catalysed by N-acetylornithine carbamoyltransferase: BI317_11400.
(6) N-Acetyl-L-citrulline => L-Citrulline. N-Acetyl-L-citrulline + H2O <=> Acetate + L-Citrulline (R09107, EC 3.5.1.16). Catalysed by acetylornithine deacetylase: BI317_11410.
(7) L-Citrulline + L-Aspartate => N-(L-Arginino)succinate. ATP + L-Citrulline + L-Aspartate <=> AMP + Diphosphate + N-(L-Arginino)succinate (R01954, EC 6.3.4.5). Catalysed by argininosuccinate synthase: BI317_11405.
(8) N-(L-Arginino)succinate => L-Arginine + Fumarate. N-(L-Arginino)succinate <=> Fumarate + L-Arginine (R01086, EC 4.3.2.1). Catalysed by argininosuccinate lyase: BI317_11430.

Ornithine-ammonia cycle (module M00978, partly present)
(1) Ammonia => L-Glutamine. ATP + L-Glutamate + Ammonia <=> ADP + Orthophosphate + L-Glutamine (R00253, EC 6.3.1.2). Catalysed by glutamine synthetase: BI317_23760, BI317_10575, BI317_10585.
(2) L-Glutamine => Carbamoyl phosphate. 2 ATP + L-Glutamine + HCO3- + H2O <=> 2 ADP + Orthophosphate + L-Glutamate + Carbamoyl phosphate (R00575, EC 6.3.5.5). Catalysed by carbamoyl-phosphate synthase large subunit: BI317_13435; carbamoyl-phosphate synthase small subunit: BI317_13445.
(3) Carbamoyl phosphate => L-Citrulline. Reaction R01398. No gene is listed for this step.
(4) L-Citrulline => N-(L-Arginino)succinate. Reaction R01954 (BI317_11405), as in step 7 of module M00845.
(5) N-(L-Arginino)succinate => L-Arginine. Reaction R01086 (BI317_11430), as in step 8 of module M00845.
(6) L-Arginine => CO2 + Ammonia. Reaction R13308. No gene is listed for this step.

Further reactions
N-Acetylornithine => L-Ornithine. N-Acetylornithine + H2O <=> Acetate + L-Ornithine (R00669, EC 3.5.1.16). Catalysed by acetylornithine deacetylase: BI317_11410.
L-Arginine => L-Ornithine + Urea. L-Arginine + H2O <=> L-Ornithine + Urea (R00551, EC 3.5.3.1). Catalysed by arginase: BI317_02620.
L-Glutamate <=> Ammonia. L-Glutamate + NAD+ + H2O <=> 2-Oxoglutarate + Ammonia + NADH + H+ (R00243, EC 1.4.1.2). Catalysed by glutamate dehydrogenase: BI317_10405.
L-Glutamine => Ammonia. L-Glutamine + H2O <=> L-Glutamate + Ammonia (R00256, EC 6.3.5.5). Catalysed by carbamoyl-phosphate synthase large subunit: BI317_13435; carbamoyl-phosphate synthase small subunit: BI317_13445.
2-Oxoglutarate => L-Glutamate. L-Alanine + 2-Oxoglutarate <=> Pyruvate + L-Glutamate (R00258, EC 2.6.1.2). Catalysed by alanine-synthesizing transaminase: BI317_19620.
